Tricarboxylic acid cycle in Sphingomonas glacialis

Class: Carbohydrate metabolism. Proteins placed by automatic annotation (unreviewed entries).

Sub-pathway: succinate from succinyl-CoA (ligase route)
Step 1 of 1: succinate--CoA ligase (ADP-forming) (EC 6.2.1.5); succinate--CoA ligase (GDP-forming) (EC 6.2.1.4). Genes: sucD (EAH76_00310, A0A502G3D7)
  succinate + ATP + CoA = succinyl-CoA + ADP + phosphate [RHEA:17661]
  GTP + succinate + CoA = succinyl-CoA + GDP + phosphate [RHEA:22120]
Step 1 of 1: succinate--CoA ligase (ADP-forming) (EC 6.2.1.5); succinate--CoA ligase (GDP-forming) (EC 6.2.1.4); malate--CoA ligase (EC 6.2.1.9). Genes: sucC (EAH76_12395, A0A502FSV8)
  succinate + ATP + CoA = succinyl-CoA + ADP + phosphate [RHEA:17661]
  GTP + succinate + CoA = succinyl-CoA + GDP + phosphate [RHEA:22120]
  (S)-malate + ATP + CoA = (S)-malyl-CoA + ADP + phosphate [RHEA:26193]

Sub-pathway: fumarate from succinate (eukaryal route)
Step 1 of 1: succinate dehydrogenase (EC 1.3.5.1). Genes: EAH76_00345 (A0A502G299), EAH76_00325 (A0A502G543)
  a quinone + succinate = fumarate + a quinol [RHEA:40523]

Sub-pathway: (S)-malate from fumarate
Step 1 of 1: fumarate hydratase (EC 4.2.1.2). Genes: fumC (EAH76_01665, A0A502G2X7)
  (S)-malate = fumarate + H2O [RHEA:12460]

Sub-pathway: oxaloacetate from (S)-malate (quinone route)
Step 1 of 1: malate dehydrogenase (quinone) (EC 1.1.5.4). Genes: mqo (EAH76_16285, A0A502FQC5)
  (S)-malate + a quinone = a quinol + oxaloacetate [RHEA:46012]

Sub-pathway: isocitrate from oxaloacetate
Step 1 of 2: citrate synthase (unknown stereospecificity) (EC 2.3.3.16); citrate (Si)-synthase (EC 2.3.3.1). Genes: EAH76_19325 (A0A502FHR2)
  oxaloacetate + acetyl-CoA + H2O = citrate + CoA + H(+) [RHEA:16845]
Step 2 of 2: aconitate hydratase (EC 4.2.1.3); 2-methylisocitrate dehydratase (EC 4.2.1.99). Genes: acnA (EAH76_08885, A0A502FZA1)
  citrate = D-threo-isocitrate [RHEA:10336]
  (2S,3R)-3-hydroxybutane-1,2,3-tricarboxylate = 2-methyl-cis-aconitate + H2O [RHEA:17941]

Not placed at a step:
Other members. Genes: sdhD (EAH76_00350, A0A502G2G1)
